One subsystem of AGORA2 Enterococcus faecalis ERR1204025, a genome-scale metabolic model of Enterococcus faecalis ERR1204025, version 2.01: 5 reactions and 5 genes.

- 4 Fe2+ + 4 H+ + O2 -> 4 Fe3+ + 2 H2O in the cytosol. Ferroxidase (EC 1.16.3.1), encoded by ERR1204025.contigs.RAST.CDS.175.
- ATP + GTP -> AMP + Guanosine 3-diphosphate 5-triphosphate + H+ in the cytosol. GTP diphosphokinase (EC 2.7.6.5), encoded by ERR1204025.contigs.RAST.CDS.1813 or ERR1204025.contigs.RAST.CDS.2493.
- H2O + NMN -> phosphate + N-Ribosylnicotinamide in the cytosol. 5-Nucleotidase (dTMP) (EC 3.1.3.35, 3.1.3.5, 3.1.3.89), encoded by ERR1204025.contigs.RAST.CDS.2626.
- ATP + Riboflavin -> ADP + FMN + H+ in the cytosol. Riboflavin Kinase (EC 2.7.1.26), encoded by ERR1204025.contigs.RAST.CDS.2035 and ERR1204025.contigs.RAST.CDS.2035.
- ATP + FMN + H+ -> FAD + Diphosphate in the cytosol. FMN Adenylyltransferase (EC 2.7.7.2), encoded by ERR1204025.contigs.RAST.CDS.2035 and ERR1204025.contigs.RAST.CDS.2035.

Genes: ERR1204025.contigs.RAST.CDS.175, ERR1204025.contigs.RAST.CDS.2035, ERR1204025.contigs.RAST.CDS.1813, ERR1204025.contigs.RAST.CDS.2493, ERR1204025.contigs.RAST.CDS.2626

Subsystem: Vitamin B2 metabolism